3-deoxy-D-manno-octulosonate biosynthesis in Salipiger abyssi

Class: Carbohydrate biosynthesis. Proteins placed by automatic annotation (unreviewed entries).

Sub-pathway: 3-deoxy-D-manno-octulosonate from D-ribulose 5-phosphate
Step 2 of 3: 3-deoxy-8-phosphooctulonate synthase (EC 2.5.1.55). Genes: kdsA (Ga0080574_TMP2193, A0A1P8UT41)
  D-arabinose 5-phosphate + phosphoenolpyruvate + H2O = 3-deoxy-alpha-D-manno-2-octulosonate-8-phosphate + phosphate [RHEA:14053]
